EMBL GEMs Rhodopirellula maiorica SM1: Folate biosynthesis
Organism: Rhodopirellula maiorica SM1
3 reactions and 3 genes.
The model file names no subsystems; reactions are grouped by the subsystem or pathway that their identifiers have in BiGG, VMH, KEGG or MetaCyc, so a group may be only a fragment of its pathway.

- Dihydroneopterin -> Glycolaldehyde + 2 Amino 4 hydroxy 6 hydroxymethyl 7 8 dihydropteridine in the cytosol. Dihydroneopterin aldolase, encoded by WP_008704910.1.
- 4-Aminobenzoate + 2 Amino 4 hydroxy 6 hydroxymethyl 7 8 dihydropteridine -> Dihydropteroate + H2O in the cytosol. Dihydropteroate synthase, encoded by WP_040768129.1.
- Chorismate + Ammonium -> 4-amino-4-deoxychorismate + H2O in the cytosol. PABB (EC 2.6.1.85), encoded by WP_008693916.1.

Genes: WP_008704910.1, WP_040768129.1, WP_008693916.1